Organism: Pseudomonas oleovorans MOIL14HWK12
Category: Metabolite Pathway / Metabolic
Propagated by homology from SMP0000797

## Summary
Taurine enters into the cytoplasm through a taurine ATP-binding cassette (ABC) transporters. Once inside, the enzyme taurine dioxygenase encourages the interaction between taurine, oxoglutaric acid and oxygen resulting in the release of succinic acid, sulfite, aminoacetaldehyde, and carbon dioxide.

## Compounds and other labels in the diagram
Aminoacetaldehyde; Oxoglutaric acid; Succinic acid; Sulfite; Taurine

Pathway: Taurine Metabolism (SMP0385356)